phaeogem Undaria pinnatifida: L-methionine biosynthesis I
Organism: Undaria pinnatifida
4 reactions and 8 genes.

1. 4-O-succinyl-L-homoserine:L-cysteine S-(3-amino-3-carboxypropyl)transferase
   O-succinyl-L-homoserine + L-cysteine <-> L-cystathionine + succinate + H+  (cytosol)
   Genes: (UNPIN0139CG0090 and UNPIN1796CG0010) or (UNPIN0008CG0340) or (UNPIN0253CG0040)

2. Beta-cystathionase
   L-cystathionine + H2O -> L-homocysteine + pyruvate + ammonium  (cytosol)
   Genes: (UNPIN0139CG0090 and UNPIN1796CG0010) or (UNPIN0138CG0100) or (UNPIN0354CG0010)

3. 5-methyltetrahydropteroyltri-L-glutamate:L-homocysteine S-methyltransferase
   5-methyltetrahydropteroyl tri-L-glutamate + L-homocysteine -> tetrahydropteroyl tri-L-glutamate + L-methionine  (cytosol)
   Genes: (UNPIN0823CG0060) or (UNPIN0104CG0290)

4. 5-Methyltetrahydrofolate:L-homocysteine S-methyltransferase
   a 5-methyltetrahydrofolate + L-homocysteine -> L-methionine + a tetrahydrofolate  (cytosol)
   Genes: (UNPIN0104CG0290) or (UNPIN0823CG0060)